Organism: Tepidimonas thermarum. Proteins placed by automatic annotation (unreviewed entries).

Sub-pathway: succinyl-CoA from propanoyl-CoA
Step 1 of 3: propionyl-CoA carboxylase (EC 6.4.1.3). Genes: accA1_2 (Tther_01314, A0A554X1R6)
  propanoyl-CoA + hydrogencarbonate + ATP = (S)-methylmalonyl-CoA + ADP + phosphate + H(+) [RHEA:23720]

Pathway: propanoyl-CoA degradation (metabolic intermediate metabolism) in Tepidimonas thermarum.
